Gluconeogenesis in Bordetella genomosp. 11

Class: Carbohydrate biosynthesis. Proteins placed by automatic annotation (unreviewed entries).

Member: phosphoenolpyruvate carboxykinase (GTP) (EC 4.1.1.32). Genes: pckG (CAL28_11945, A0A261UF72)
  oxaloacetate + GTP = phosphoenolpyruvate + GDP + CO2 [RHEA:10388]
Member: pyruvate, water dikinase (EC 2.7.9.2). Genes: CAL28_13055 (A0A261UGM3)
  pyruvate + ATP + H2O = phosphoenolpyruvate + AMP + phosphate + 2 H(+) [RHEA:11364]
Member: triose-phosphate isomerase (EC 5.3.1.1). Genes: tpiA (CAL28_21290, A0A261UNQ8)
  D-glyceraldehyde 3-phosphate = dihydroxyacetone phosphate [RHEA:18585]
